A KEGG organism pathway
Organism: Bartonella alsatica (Prokaryotes > Bacteria > Alphaproteobacteria > Bartonella)
Genes are placed on KEGG's reference pathway by orthology. The organism may not use every step.

Reactions
- UDP-N-acetyl-alpha-D-glucosamine => UDP-N-acetyl-3-(1-carboxyvinyl)-D-glucosamine. Phosphoenolpyruvate + UDP-N-acetyl-alpha-D-glucosamine <=> UDP-N-acetyl-3-(1-carboxyvinyl)-D-glucosamine + Orthophosphate (R00660, EC 2.5.1.7). Catalysed by UDP-N-acetylglucosamine 1-carboxyvinyltransferase: murA (HWV54_02935).
- UDP-N-acetyl-3-(1-carboxyvinyl)-D-glucosamine => UDP-N-acetylmuramate. UDP-N-acetylmuramate + NAD+ <=> UDP-N-acetyl-3-(1-carboxyvinyl)-D-glucosamine + NADH + H+ (R03191, EC 1.3.1.98). Catalysed by UDP-N-acetylmuramate dehydrogenase: murB (HWV54_01415).
- UDP-N-acetylmuramate => UDP-N-acetylmuramoyl-L-alanine. ATP + UDP-N-acetylmuramate + L-Alanine <=> ADP + Orthophosphate + UDP-N-acetylmuramoyl-L-alanine (R03193, EC 6.3.2.8). Catalysed by UDP-N-acetylmuramate--alanine ligase: HWV54_01420.
- UDP-N-acetylmuramoyl-L-alanine => UDP-N-acetylmuramoyl-L-alanyl-D-glutamate. ATP + UDP-N-acetylmuramoyl-L-alanine + D-Glutamate <=> ADP + Orthophosphate + UDP-N-acetylmuramoyl-L-alanyl-D-glutamate (R02783, EC 6.3.2.9). Catalysed by UDP-N-acetylmuramoylalanine--D-glutamate ligase: HWV54_01435.
- UDP-N-acetylmuramoyl-L-alanyl-gamma-D-glutamyl-L-lysine + D-Alanyl-D-alanine => UDPMurNAc(oyl-L-Ala-D-gamma-Glu-L-Lys-D-Ala-D-Ala). ATP + UDP-N-acetylmuramoyl-L-alanyl-gamma-D-glutamyl-L-lysine + D-Alanyl-D-alanine <=> ADP + Orthophosphate + UDPMurNAc(oyl-L-Ala-D-gamma-Glu-L-Lys-D-Ala-D-Ala) (R04573, EC 6.3.2.10). Catalysed by UDP-N-acetylmuramoyl-tripeptide--D-alanyl-D-alanine ligase: murF (HWV54_01445).
- UDPMurNAc(oyl-L-Ala-D-gamma-Glu-L-Lys-D-Ala-D-Ala) + di-trans,poly-cis-Undecaprenyl phosphate => MurAc(oyl-L-Ala-D-gamma-Glu-L-Lys-D-Ala-D-Ala)-diphospho-undecaprenol. UDPMurNAc(oyl-L-Ala-D-gamma-Glu-L-Lys-D-Ala-D-Ala) + di-trans,poly-cis-Undecaprenyl phosphate <=> UMP + MurAc(oyl-L-Ala-D-gamma-Glu-L-Lys-D-Ala-D-Ala)-diphospho-undecaprenol (R05629, EC 2.7.8.13). Catalysed by phospho-N-acetylmuramoyl-pentapeptide-transferase: HWV54_01440.
- MurAc(oyl-L-Ala-D-gamma-Glu-L-Lys-D-Ala-D-Ala)-diphospho-undecaprenol => Undecaprenyl-diphospho-N-acetylmuramoyl-(N-acetylglucosamine)-L-alanyl-gamma-D-glutamyl-L-lysyl-D-alanyl-D-alanine. MurAc(oyl-L-Ala-D-gamma-Glu-L-Lys-D-Ala-D-Ala)-diphospho-undecaprenol + UDP-N-acetyl-alpha-D-glucosamine <=> Undecaprenyl-diphospho-N-acetylmuramoyl-(N-acetylglucosamine)-L-alanyl-gamma-D-glutamyl-L-lysyl-D-alanyl-D-alanine + UDP (R05662, EC 2.4.1.227). Catalysed by UDP-N-acetylglucosamine--N-acetylmuramyl-(pentapeptide) pyrophosphoryl-undecaprenol N-acetylglucosamine transferase: HWV54_01425.
- UDP-N-acetylmuramoyl-L-alanyl-D-glutamate => UDP-N-acetylmuramoyl-L-alanyl-gamma-D-glutamyl-meso-2,6-diaminopimelate. ATP + UDP-N-acetylmuramoyl-L-alanyl-D-glutamate + meso-2,6-Diaminoheptanedioate <=> ADP + Orthophosphate + UDP-N-acetylmuramoyl-L-alanyl-gamma-D-glutamyl-meso-2,6-diaminopimelate (R02788, EC 6.3.2.13). Catalysed by UDP-N-acetylmuramoyl-L-alanyl-D-glutamate--2,6-diaminopimelate ligase: HWV54_01450.
- UDP-N-acetylmuramoyl-L-alanyl-gamma-D-glutamyl-meso-2,6-diaminopimelate + D-Alanyl-D-alanine => UDP-N-acetylmuramoyl-L-alanyl-D-glutamyl-6-carboxy-L-lysyl-D-alanyl-D-alanine. ATP + UDP-N-acetylmuramoyl-L-alanyl-gamma-D-glutamyl-meso-2,6-diaminopimelate + D-Alanyl-D-alanine <=> ADP + Orthophosphate + UDP-N-acetylmuramoyl-L-alanyl-D-glutamyl-6-carboxy-L-lysyl-D-alanyl-D-alanine (R04617, EC 6.3.2.10). Catalysed by UDP-N-acetylmuramoyl-tripeptide--D-alanyl-D-alanine ligase: murF.
- UDP-N-acetylmuramoyl-L-alanyl-D-glutamyl-6-carboxy-L-lysyl-D-alanyl-D-alanine + di-trans,poly-cis-Undecaprenyl phosphate => Undecaprenyl-diphospho-N-acetylmuramoyl-L-alanyl-D-glutamyl-meso-2,6-diaminopimeloyl-D-alanyl-D-alanine. UDP-N-acetylmuramoyl-L-alanyl-D-glutamyl-6-carboxy-L-lysyl-D-alanyl-D-alanine + di-trans,poly-cis-Undecaprenyl phosphate <=> UMP + Undecaprenyl-diphospho-N-acetylmuramoyl-L-alanyl-D-glutamyl-meso-2,6-diaminopimeloyl-D-alanyl-D-alanine (R05630, EC 2.7.8.13). Catalysed by phospho-N-acetylmuramoyl-pentapeptide-transferase: HWV54_01440.
- Undecaprenyl-diphospho-N-acetylmuramoyl-L-alanyl-D-glutamyl-meso-2,6-diaminopimeloyl-D-alanyl-D-alanine => Undecaprenyl-diphospho-N-acetylmuramoyl-(N-acetylglucosamine)-L-alanyl-D-glutamyl-meso-2,6-diaminopimeloyl-D-alanyl-D-alanine. Undecaprenyl-diphospho-N-acetylmuramoyl-L-alanyl-D-glutamyl-meso-2,6-diaminopimeloyl-D-alanyl-D-alanine + UDP-N-acetyl-alpha-D-glucosamine <=> Undecaprenyl-diphospho-N-acetylmuramoyl-(N-acetylglucosamine)-L-alanyl-D-glutamyl-meso-2,6-diaminopimeloyl-D-alanyl-D-alanine + UDP (R05032, EC 2.4.1.227). Catalysed by UDP-N-acetylglucosamine--N-acetylmuramyl-(pentapeptide) pyrophosphoryl-undecaprenol N-acetylglucosamine transferase: HWV54_01425.
- UDP-N-acetyl-3-(1-carboxyvinyl)-D-glucosamine => UDP-N-acetylmuramate. UDP-N-acetylmuramate + NADP+ <=> UDP-N-acetyl-3-(1-carboxyvinyl)-D-glucosamine + NADPH + H+ (R03192, EC 1.3.1.98). Catalysed by UDP-N-acetylmuramate dehydrogenase: murB.
- D-Alanine <=> D-Alanyl-D-alanine. ATP + 2 D-Alanine <=> ADP + Orthophosphate + D-Alanyl-D-alanine (R01150, EC 6.3.2.4). Catalysed by D-alanine-D-alanine ligase: HWV54_01410.
- di-trans,poly-cis-Undecaprenyl diphosphate => di-trans,poly-cis-Undecaprenyl phosphate. di-trans,poly-cis-Undecaprenyl diphosphate + H2O <=> di-trans,poly-cis-Undecaprenyl phosphate + Orthophosphate (R05627, EC 3.6.1.27). Catalysed by undecaprenyl-diphosphatase: HWV54_06120.

Other genes on the map
- HWV54_00465: penicillin-binding protein 1A [K05366; EC 2.4.99.28, 3.4.16.4]
- HWV54_05805: PBP1A family penicillin-binding protein [K05366; EC 2.4.99.28, 3.4.16.4]
- HWV54_00580: D-alanyl-D-alanine carboxypeptidase [K07258; EC 3.4.16.4]

Name of this pathway: Peptidoglycan biosynthesis - Bartonella alsatica
KEGG pathway bals00550
Class: Metabolism > Glycan biosynthesis and metabolism

Peptidoglycan is a macromolecule made of long aminosugar strands cross-linked by short peptides. It forms the cell wall in bacteria surrounding the cytoplasmic membrane. The glycan strands are typically comprised of repeating N-acetylglucosamine (GlcNAc) and N-acetylmuramic acid (MurNAc) disaccharides. Each MurNAc is linked to a peptide of three to five amino acid residues. Disaccharide subunits are first assembled on the cytoplasmic side of the bacterial membrane on a polyisoprenoid anchor (lipid I and II). Polymerization of disaccharide subunits by transglycosylases and cross-linking of glycan strands by transpeptidases occur on the other side of the membrane. Bacterial cell wall biosynthesis inhibitors form a major class of antibiotics.
